Chromatin organisation > post-translational histone modification > histone methylation > lysine methylation > class-I histone methyltransferase activities > PRC2 histone methylation complex > associated protein factors > chromatin-silencing modulator (BLI)
Physcomitrium patens, MapMan bin assignment (MapMan store resource 542)

Identifier: 12.3.1.1.2.1.2.3
Parent bin: Chromatin organisation > post-translational histone modification > histone methylation > lysine methylation > class-I histone methyltransferase activities > PRC2 histone methylation complex > associated protein factors

Genes assigned to this bin (3):
- pp3c20_15710v3.1
- pp3c24_10590v3.1
- pp3c23_8100v3.1
